Protein translocation > chloroplast > inner envelope TIC translocation system > AAA-ATPase motor complex
Carpinus fangiana, MapMan bin assignment (PLAZA 5.0)

Identifier: 23.1.3.4
Parent bin: Protein translocation > chloroplast > inner envelope TIC translocation system
Child terms with annotated genes: Protein translocation > chloroplast > inner envelope TIC translocation system > AAA-ATPase motor complex > FtsH12-FtsHi subcomplex (1); Protein translocation > chloroplast > inner envelope TIC translocation system > AAA-ATPase motor complex > regulatory component YCF2 (1); Protein translocation > chloroplast > inner envelope TIC translocation system > AAA-ATPase motor complex > malate dehydrogenase component (1)

Protein translocation > chloroplast > inner envelope TIC translocation system > AAA-ATPase motor complex > FtsH12-FtsHi subcomplex (1):
Cfa003671

Protein translocation > chloroplast > inner envelope TIC translocation system > AAA-ATPase motor complex > regulatory component YCF2 (1):
Cfa015164

Protein translocation > chloroplast > inner envelope TIC translocation system > AAA-ATPase motor complex > malate dehydrogenase component (1):
Cfa018937
